Fructose and mannose metabolism - Sphingobacteriaceae bacterium GW460-11-11-14-LB5
KEGG pathway sbx00051
Organism: Sphingobacteriaceae bacterium GW460-11-11-14-LB5 (Prokaryotes > Bacteria > Bacteroidota > unclassified Sphingobacteriaceae)
Derived from the reference map by orthology, which does not show that the pathway is active here.
Class: Metabolism > Carbohydrate metabolism

GDP-Man biosynthesis, Fru-6P => GDP-Man (module M01000, complete in this genome)
(1) D-Fructose 6-phosphate <=> D-Mannose 6-phosphate. D-Mannose 6-phosphate <=> D-Fructose 6-phosphate (R00772, EC 5.3.1.8). Catalysed by mannose-6-phosphate isomerase: CA265_00985.
(2) D-Mannose 6-phosphate <=> D-Mannose 1-phosphate (R01818, EC 5.4.2.8). Catalysed by phosphomannomutase: CA265_13190.
(3) D-Mannose 1-phosphate => GDP-mannose. GTP + D-Mannose 1-phosphate <=> Diphosphate + GDP-mannose (R00885, EC 2.7.7.13). Catalysed by mannose-1-phosphate guanylyltransferase: CA265_19200, CA265_08895.

GDP-L-Fuc biosynthesis, GDP-Man => GDP-L-Fuc (module M01016, complete in this genome)
(1) GDP-mannose => GDP-4-dehydro-6-deoxy-D-mannose. GDP-mannose <=> GDP-4-dehydro-6-deoxy-D-mannose + H2O (R00888, EC 4.2.1.47). Catalysed by GDPmannose 4,6-dehydratase: CA265_19210.
(2) GDP-4-dehydro-6-deoxy-D-mannose => GDP-L-fucose. GDP-L-fucose + NADP+ <=> GDP-4-dehydro-6-deoxy-D-mannose + NADPH + H+ (R05692, EC 1.1.1.271). Catalysed by GDP-L-fucose synthase: CA265_19205, CA265_19675.

Further reactions
* D-Fructose => D-Fructose 6-phosphate. ATP + D-Fructose <=> ADP + D-Fructose 6-phosphate (R00760, EC 2.7.1.4). Catalysed by fructokinase: CA265_18205.
* D-Fructose 6-phosphate => D-Fructose 1,6-bisphosphate. ATP + D-Fructose 6-phosphate <=> ADP + D-Fructose 1,6-bisphosphate (R00756, EC 2.7.1.11). Catalysed by 6-phosphofructokinase 1: CA265_02195, CA265_20980.
* D-Fructose 1,6-bisphosphate => D-Fructose 6-phosphate. D-Fructose 1,6-bisphosphate + H2O <=> D-Fructose 6-phosphate + Orthophosphate (R00762, EC 3.1.3.11). Catalysed by fructose-1,6-bisphosphatase I: CA265_05220.
* D-Fructose 1,6-bisphosphate <=> D-Glyceraldehyde 3-phosphate. D-Fructose 1,6-bisphosphate <=> Glycerone phosphate + D-Glyceraldehyde 3-phosphate (R01068, EC 4.1.2.13). Catalysed by fructose-bisphosphate aldolase, class II: CA265_13140.
* D-Glyceraldehyde 3-phosphate <=> Glycerone phosphate (R01015, EC 5.3.1.1). Catalysed by triosephosphate isomerase (TIM): CA265_10800.
* D-Fructose 1-phosphate <=> Glycerone phosphate + D-Glyceraldehyde (R02568, EC 4.1.2.13). Catalysed by fructose-bisphosphate aldolase, class II: CA265_13140.
* (Alginate)n <=> Oligouronide with 4-deoxy-alpha-L-erythro-hex-4-enopyranuronosyl group (R03706, EC 4.2.2.3). Catalysed by poly(beta-D-mannuronate) lyase: CA265_05310, CA265_00980.
* Fructan => D-Fructose. Fructan(n+1) + H2O <=> D-Fructose + Fructan(n) (R00879, EC 3.2.1.80). Catalysed by fructan beta-fructosidase: CA265_18440.
* L-Rhamnose <=> L-Rhamnulose (R02437, EC 5.3.1.14). Catalysed by L-rhamnose isomerase / sugar isomerase: CA265_02635.
* 2,4-Diketo-3-deoxy-L-fuconate => (S)-Lactate. 2,4-Diketo-3-deoxy-L-fuconate + H2O <=> (S)-Lactate + Pyruvate (R10691, EC 3.7.1.26). Catalysed by 2,4-didehydro-3-deoxy-L-rhamnonate hydrolase: CA265_08350.
* alpha-D-Glucose <=> D-Fructose (R00878, EC 5.3.1.5). Catalysed by xylose isomerase: CA265_19715.
* D-Allose 6-phosphate <=> D-Allulose 6-phosphate (R09030, EC 5.3.1.6). Catalysed by ribose 5-phosphate isomerase B: CA265_18380.
* L-Fucono-1,5-lactone => L-Fuconate. L-Fucono-1,5-lactone + H2O <=> L-Fuconate (R10689, EC 3.1.1.120). Catalysed by L-fucono-1,5-lactonase: CA265_08340.
* L-Fuconate => 2-Dehydro-3-deoxy-L-fuconate. L-Fuconate <=> 2-Dehydro-3-deoxy-L-fuconate + H2O (R03688, EC 4.2.1.68). Catalysed by L-fuconate dehydratase: CA265_04225.
* beta-L-Fucopyranose => L-Fucono-1,5-lactone. beta-L-Fucopyranose + NADP+ <=> L-Fucono-1,5-lactone + NADPH + H+ (R13105, EC 1.1.1.435). Catalysed by L-fucose dehydrogenase: CA265_04665, CA265_08605.

Modules complete in this genome
* GDP-L-Fuc biosynthesis, GDP-Man => GDP-L-Fuc (M01016)
* GDP-Man biosynthesis, Fru-6P => GDP-Man (M01000)
